Phenylalanine, tyrosine and tryptophan biosynthesis in Agathobaculum butyriciproducens (metagenomic species pangenome msp_0769)
Subsystem of Gut microbiome atlas model msp_0769, a genome-scale metabolic model of Agathobaculum butyriciproducens (metagenomic species pangenome msp_0769). It holds 15 reactions.
The model file names no subsystems; reactions are grouped by the subsystem or pathway that their identifiers have in BiGG, VMH, KEGG or MetaCyc, so a group may be only a fragment of its pathway.

reaction | equation | compartment | EC | gene rule | PMID
L-Serine hydro-lyase (adding indoleglycerol-phosphate) | L-Serine + indol -> H2O + L-Tryptophan | cytosol | 4.2.1.20 | - | -
L-Arogenate hydro-lyase (decarboxylating) | H+ + Pretyrosine -> H2O + CO2 + L-Phenylalanine | cytosol | 4.2.1.51, 4.2.1.91 | - | -
Phosphoenolpyruvate:D-erythrose-4-phosphate | H2O + Phosphoenolpyruvate + D-Erythrose4-phosphate -> Phosphate + H+ + DAHP | cytosol | 2.5.1.54, 4.1.2.15 | - | -
2-Dehydro-3-deoxy-D-arabino-heptonate 7-phosphate phosphate-lyase | DAHP -> Phosphate + H+ + 5-Dehydroquinate | cytosol | 4.2.3.4, 4.6.1.3 | - | -
3-Dehydroquinate hydro-lyase | 5-Dehydroquinate -> H2O + 3-Dehydroshikimate | cytosol | 4.2.1.10 | - | -
Shikimate:NADP+ 5-oxidoreductase | NADP + Shikimate <-> NADPH + H+ + 3-Dehydroshikimate | cytosol | 1.1.1.25, 1.1.1.282 | - | -
(1S,2R)-1-C-(indol-3-yl)glycerol 3-phosphate | Glyceraldehyde3-phosphate + indol -> Indoleglycerol phosphate | cytosol | 4.1.2.8, 4.2.1.20 | - | -
ATP:shikimate 3-phosphotransferase | ATP + Shikimate -> ADP + 3-phosphoshikimate | cytosol | 2.7.1.71 | - | -
Phosphoenolpyruvate:3-phosphoshikimate | Phosphoenolpyruvate + 3-phosphoshikimate <-> Phosphate + H+ + 5-O--1-Carboxyvinyl-3-phosphoshikimate | cytosol | 2.5.1.19 | - | -
5-O-(1-Carboxyvinyl)-3-phosphoshikimate phosphate-lyase | 5-O--1-Carboxyvinyl-3-phosphoshikimate -> Phosphate + H+ + Chorismate | cytosol | 4.2.3.5 | - | -
Chorismate pyruvate-lyase (amino-accepting) | NH3 + Chorismate -> H2O + Pyruvate + H+ + Anthranilate | cytosol | 4.1.3.27 | - | -
Chorismate pyruvate-lyase (amino-accepting) | L-Glutamine + Chorismate -> Pyruvate + L-Glutamate + H+ + Anthranilate | cytosol | 4.1.3.27 | - | -
Chorismate pyruvatemutase | Chorismate -> Prephenate | cytosol | 5.4.99.5 | - | -
Prephenate hydro-lyase (decarboxylating) | H+ + Prephenate -> H2O + CO2 + Phenylpyruvate | cytosol | 4.2.1.51, 4.2.1.91 | - | -
Prephenate:NAD+ oxidoreductase(decarboxylating) | NAD + Prephenate -> NADH + CO2 + p-hydroxyphenylpyruvate | cytosol | 1.3.1.12, 1.3.1.43, 1.3.1.52 | - | -